Organism: Tripterygium wilfordii
Source: MapMan bin assignment (PLAZA 5.0)

Subgroup 1 (2):
TWI15G0643, TWI60G0871

Subgroup 2 (5):
TWI79G1057 TWI53G2034 TWI73G0010 TWI77G0579 TWI74G0180

Subgroup 3 (4):
TWI38G0932, TWI38G0707, TWI39G1106, TWI38G1978

Subgroup 4 (54):
TWI75G0616, TWI79G0965, TWI34G0828, TWI59G0329, TWI79G0126, TWI12G0515, TWI74G1197, TWI31G0103, TWI36G1714, TWI53G1372, TWI38G0349, TWI15G0650, TWI39G0858, TWI34G1236, TWI09G0763, TWI38G1805, TWI38G1042, TWI34G1616, TWI23G0115, TWI31G1192, TWI39G0696, TWI77G0981, TWI38G1286, TWI18G0809, TWI34G2033,
TWI31G0555, TWI74G1471, TWI32G1146, TWI18G0927, TWI56G0222, TWI81G0269, TWI53G0869, TWI18G1207, TWI12G0500, TWI73G0429, TWI23G0223, TWI23G0052, TWI39G0279, TWI53G0008, TWI53G0975, TWI38G2339, TWI23G0940, TWI09G0631, TWI56G1094, TWI79G0774, TWI53G1948, TWI60G0384, TWI38G2329, TWI79G1442, TWI36G0289,
TWI36G1707, TWI38G0907, TWI31G0099, TWI73G1194

Subgroup 5 (131):
TWI09G0532, TWI09G0951, TWI09G1358, TWI09G1458, TWI09G1647, TWI12G0472, TWI12G0474, TWI12G0765, TWI12G1041, TWI12G1094, TWI12G1331, TWI12G1335, TWI12G1463, TWI14G0186, TWI14G0372, TWI14G1032, TWI14G1054, TWI14G1171, TWI14G1355, TWI15G0006, TWI15G0895, TWI18G0797, TWI23G0195, TWI23G0218, TWI23G1058,
TWI23G1185, TWI23G1202, TWI31G0610, TWI31G0982, TWI31G1291, TWI31G1329, TWI31G1420, TWI32G0395, TWI32G0577, TWI32G0655, TWI32G1072, TWI32G1364, TWI34G0047, TWI34G0454, TWI34G0467, TWI34G0499, TWI34G0781, TWI34G1387, TWI34G1594, TWI34G1859, TWI34G2005, TWI36G1017, TWI36G1062, TWI36G1233, TWI36G1439,
TWI38G0543, TWI38G0582, TWI38G0915, TWI38G1203, TWI38G1205, TWI38G1582, TWI38G2237, TWI38G2273, TWI39G0128, TWI39G1098, TWI39G1123, TWI53G0251, TWI53G0668, TWI53G0724, TWI53G1354, TWI53G1725, TWI56G0114, TWI56G0125, TWI56G0373, TWI56G0488, TWI56G0701, TWI56G0761, TWI56G1323, TWI56G1426, TWI59G0054,
TWI59G0139, TWI59G0209, TWI59G0424, TWI59G1217, TWI59G1231, TWI59G1393, TWI60G0374, TWI60G0677, TWI60G0684, TWI60G1317, TWI60G1479, TWI60G1551, TWI60G1712, TWI63G0024, TWI63G0123, TWI63G0251, TWI63G0348, TWI63G0707, TWI63G0768, TWI63G0800, TWI63G0824, TWI63G1111, TWI73G0262, TWI73G0327, TWI73G0608,
TWI73G0757, TWI73G1023, TWI73G1284, TWI74G0162, TWI74G0310, TWI74G0652, TWI74G0677, TWI74G0786, TWI74G0888, TWI74G1091, TWI74G1162, TWI74G1639, TWI74G1689, TWI75G0631, TWI75G1007, TWI75G1385, TWI75G1834, TWI75G1870, TWI77G0362, TWI77G0379, TWI77G0819, TWI79G0047, TWI79G0178, TWI79G0767, TWI79G1068,
TWI81G0204, TWI81G0315, TWI81G0466, TWI81G0765, TWI81G0839, TWI81G0981

Subgroup 6 (10):
TWI18G0799, TWI79G1047, TWI60G0555, TWI79G0217, TWI31G0053, TWI73G0724, TWI81G0744, TWI74G1408, TWI53G1847, TWI32G0766

Subgroup 7 (16):
TWI14G0543, TWI14G1273, TWI23G0651, TWI23G1049, TWI32G1153, TWI34G1360, TWI38G0737, TWI39G0810, TWI53G1674, TWI53G1892, TWI59G0464, TWI60G0425, TWI63G0436, TWI63G0760, TWI63G1178, TWI74G0476

Subgroup 8 (2):
TWI38G0376 TWI38G1646

Subgroup 9 (3):
TWI09G1350, TWI60G0354, TWI73G0410

Subgroup 10 (2):
TWI59G0686, TWI23G0225

Subgroup 11 (1):
TWI79G0903

MapMan bin: Protein homeostasis > ubiquitin-proteasome system > ubiquitin-fold protein conjugation > ubiquitin conjugation (ubiquitylation) > ubiquitin-ligase E3 activities > RING-domain E3 ligase activities
Identifier: 19.2.2.1.4.3
Parent bin: Protein homeostasis > ubiquitin-proteasome system > ubiquitin-fold protein conjugation > ubiquitin conjugation (ubiquitylation) > ubiquitin-ligase E3 activities
Child terms with annotated genes: Protein homeostasis > ubiquitin-proteasome system > ubiquitin-fold protein conjugation > ubiquitin conjugation (ubiquitylation) > ubiquitin-ligase E3 activities > RING-domain E3 ligase activities > RING-C2-class E3 ligase (2); Protein homeostasis > ubiquitin-proteasome system > ubiquitin-fold protein conjugation > ubiquitin conjugation (ubiquitylation) > ubiquitin-ligase E3 activities > RING-domain E3 ligase activities > E3 ubiquitin ligase (LOG2/LUL) (5); Protein homeostasis > ubiquitin-proteasome system > ubiquitin-fold protein conjugation > ubiquitin conjugation (ubiquitylation) > ubiquitin-ligase E3 activities > RING-domain E3 ligase activities > E3 ubiquitin ligase (BRG) (4); Protein homeostasis > ubiquitin-proteasome system > ubiquitin-fold protein conjugation > ubiquitin conjugation (ubiquitylation) > ubiquitin-ligase E3 activities > RING-domain E3 ligase activities > RING-HC-class E3 ligase (54); Protein homeostasis > ubiquitin-proteasome system > ubiquitin-fold protein conjugation > ubiquitin conjugation (ubiquitylation) > ubiquitin-ligase E3 activities > RING-domain E3 ligase activities > RING-H2-class ligase activities (131); Protein homeostasis > ubiquitin-proteasome system > ubiquitin-fold protein conjugation > ubiquitin conjugation (ubiquitylation) > ubiquitin-ligase E3 activities > RING-domain E3 ligase activities > RING-v-class E3 ligase (10); Protein homeostasis > ubiquitin-proteasome system > ubiquitin-fold protein conjugation > ubiquitin conjugation (ubiquitylation) > ubiquitin-ligase E3 activities > RING-domain E3 ligase activities > E3 ubiquitin ligase (SINA) (16); Protein homeostasis > ubiquitin-proteasome system > ubiquitin-fold protein conjugation > ubiquitin conjugation (ubiquitylation) > ubiquitin-ligase E3 activities > RING-domain E3 ligase activities > E3 ubiquitin ligase (DA2) (2); Protein homeostasis > ubiquitin-proteasome system > ubiquitin-fold protein conjugation > ubiquitin conjugation (ubiquitylation) > ubiquitin-ligase E3 activities > RING-domain E3 ligase activities > E3 ubiquitin ligase (PIR) (3); Protein homeostasis > ubiquitin-proteasome system > ubiquitin-fold protein conjugation > ubiquitin conjugation (ubiquitylation) > ubiquitin-ligase E3 activities > RING-domain E3 ligase activities > E3 ubiquitin ligase (FLY) (2); Protein homeostasis > ubiquitin-proteasome system > ubiquitin-fold protein conjugation > ubiquitin conjugation (ubiquitylation) > ubiquitin-ligase E3 activities > RING-domain E3 ligase activities > E3 ubiquitin ligase (SNIPER) (1)
